Propanoate metabolism - Cyclopterus lumpus (lumpfish)
KEGG pathway clum00640
Organism: Cyclopterus lumpus (lumpfish) (Eukaryotes > Animals > Fishes > other Teleostei)
Genes are placed on KEGG's reference pathway by orthology. The organism may not use every step.
Class: Metabolism > Carbohydrate metabolism

Propanoyl-CoA metabolism, propanoyl-CoA => succinyl-CoA (module M00741, complete in this genome)
(1) Propanoyl-CoA => (S)-Methylmalonyl-CoA. ATP + Propanoyl-CoA + HCO3- <=> ADP + Orthophosphate + (S)-Methylmalonyl-CoA (R01859, EC 6.4.1.3). Catalysed by propionyl-CoA carboxylase alpha subunit: pcca (117743672); propionyl-CoA carboxylase beta subunit: pccb (117751111).
(2) (S)-Methylmalonyl-CoA <=> (R)-Methylmalonyl-CoA. (R)-Methylmalonyl-CoA <=> (S)-Methylmalonyl-CoA (R02765, EC 5.1.99.1). Catalysed by methylmalonyl-CoA/ethylmalonyl-CoA epimerase: mcee (117727408).
(3) (R)-Methylmalonyl-CoA <=> Succinyl-CoA (R00833, EC 5.4.99.2). Catalysed by methylmalonyl-CoA mutase: mut (117727563).

Malonate semialdehyde pathway, propanoyl-CoA => acetyl-CoA (module M00013, partly present)
(1) Propanoyl-CoA <=> Propenoyl-CoA. Electron-transferring flavoprotein + Propanoyl-CoA <=> Reduced electron-transferring flavoprotein + Propenoyl-CoA (R04432, EC 1.3.8.1). Catalysed by butyryl-CoA dehydrogenase: acads (117740888). Alternatively: Propanoyl-CoA + Oxygen <=> Propenoyl-CoA + Hydrogen peroxide (R12356, EC 1.3.3.6). Catalysed by acyl-CoA oxidase: acox1 (117746878), acox3 (117747950).
(2) Propenoyl-CoA <=> 3-Hydroxypropionyl-CoA. 3-Hydroxypropionyl-CoA <=> Propenoyl-CoA + H2O (R03045, EC 4.2.1.17). Catalysed by enoyl-CoA hydratase: echs1 (117744474); enoyl-CoA hydratase / 3-hydroxyacyl-CoA dehydrogenase / 3,2-trans-enoyl-CoA isomerase: ehhadh (117750890); enoyl-CoA hydratase / long-chain 3-hydroxyacyl-CoA dehydrogenase: hadhab (117725333).
(3) 3-Hydroxypropionyl-CoA => 3-Hydroxypropanoate. 3-Hydroxypropanoate + CoA <=> 3-Hydroxypropionyl-CoA + H2O (R03158, EC 3.1.2.4). Catalysed by 3-hydroxyisobutyryl-CoA hydrolase: hibch (117750488).
(4) 3-Hydroxypropanoate <=> 3-Oxopropanoate. Reaction R01608. No gene is listed for this step.
(5) 3-Oxopropanoate => Acetyl-CoA. Reaction R00705 or R00706. No gene is listed for this step.

Further reactions
Propanoyl-CoA <=> Propionyladenylate. Propionyladenylate + CoA <=> AMP + Propanoyl-CoA (R00926, EC 6.2.1.1, 6.2.1.17). Catalysed by acetyl-CoA synthetase: 117727381, acss2 (117733309), acss1 (117744256), acss2l (117746148); propionyl-CoA synthetase: acss3 (117726196).
Propionyladenylate <=> Propanoate. ATP + Propanoate <=> Diphosphate + Propionyladenylate (R01354, EC 6.2.1.1, 6.2.1.17). Catalysed by acetyl-CoA synthetase: 117727381, acss2, acss1, acss2l; propionyl-CoA synthetase: acss3.
Thiamin diphosphate + 2-Oxobutanoate => 2-(alpha-Hydroxypropyl)thiamine diphosphate. 2-Oxobutanoate + Thiamin diphosphate <=> 2-(alpha-Hydroxypropyl)thiamine diphosphate + CO2 (R10996, EC 1.2.4.4). Catalysed by 2-oxoisovalerate dehydrogenase E1 component subunit alpha: bckdha (117741328); 2-oxoisovalerate dehydrogenase E1 component subunit beta: bckdhb (117728027).
2-(alpha-Hydroxypropyl)thiamine diphosphate + Enzyme N6-(lipoyl)lysine <=> Enzyme N6-(S-propyldihydrolipoyl)lysine + Thiamin diphosphate (R10997, EC 1.2.4.4). Catalysed by 2-oxoisovalerate dehydrogenase E1 component subunit alpha: bckdha; 2-oxoisovalerate dehydrogenase E1 component subunit beta: bckdhb.
Enzyme N6-(S-propyldihydrolipoyl)lysine => Enzyme N6-(dihydrolipoyl)lysine + Propanoyl-CoA. Propanoyl-CoA + Enzyme N6-(dihydrolipoyl)lysine <=> CoA + Enzyme N6-(S-propyldihydrolipoyl)lysine (R10998, EC 2.3.1.168). Catalysed by 2-oxoisovalerate dehydrogenase E2 component (dihydrolipoyl transacylase): dbt (117729824).
Enzyme N6-(dihydrolipoyl)lysine => Enzyme N6-(lipoyl)lysine. Enzyme N6-(dihydrolipoyl)lysine + NAD+ <=> Enzyme N6-(lipoyl)lysine + NADH + H+ (R07618, EC 1.8.1.4). Catalysed by dihydrolipoyl dehydrogenase: dldh (117732613).
beta-Alanine <=> 3-Oxopropanoate. beta-Alanine + 2-Oxoglutarate <=> 3-Oxopropanoate + L-Glutamate (R00908, EC 2.6.1.19). Catalysed by 4-aminobutyrate aminotransferase / (S)-3-amino-2-methylpropionate transaminase: abat (117735678).
Acetyl-CoA => Malonyl-CoA. ATP + Acetyl-CoA + HCO3- <=> ADP + Orthophosphate + Malonyl-CoA (R00742, EC 6.4.1.2). Catalysed by acetyl-CoA carboxylase / biotin carboxylase 2: acacb (117736297); acetyl-CoA carboxylase / biotin carboxylase 1: acaca (117742271).
Malonyl-CoA => Acetyl-CoA. Malonyl-CoA <=> Acetyl-CoA + CO2 (R00233, EC 4.1.1.9). Catalysed by malonyl-CoA decarboxylase: mlycd (117732789).
(S)-Methylmalonyl-CoA => Propanoyl-CoA. (S)-Methylmalonyl-CoA <=> Propanoyl-CoA + CO2 (R00923, EC 4.1.1.-). Catalysed by ethylmalonyl-CoA/methylmalonyl-CoA decarboxylase: echdc1 (117745088).
Succinate <=> Succinyl-CoA. GTP + Succinate + CoA <=> GDP + Orthophosphate + Succinyl-CoA (R00432, EC 6.2.1.4). Catalysed by succinyl-CoA synthetase alpha subunit: suclg1 (117731789); succinyl-CoA synthetase beta subunit: suclg2 (117730845), sucla2 (117750285).
2-Hydroxybutanoic acid <=> 2-Oxobutanoate. 2-Hydroxybutanoic acid + NAD+ <=> 2-Oxobutanoate + NADH + H+ (R01000, EC 1.1.1.27). Catalysed by L-lactate dehydrogenase: ldhba (117726097), ldha (117731772), ldhbb (117732095).

Modules complete in this genome
Propanoyl-CoA metabolism, propanoyl-CoA => succinyl-CoA (M00741)
